Organism: Agromyces aureus. Proteins placed by automatic annotation (unreviewed entries).

Other members. Genes: ATC03_11675 (A0A191WGG9), ATC03_12680 (A0A191WGQ3)

Pathway: phospholipid metabolism (lipid metabolism) in Agromyces aureus.
